Geraniol degradation in Paenibacillus thiaminolyticus
Subsystem of 49283.16 (emmamglass/ProbioticsAndWomensHealth), a genome-scale metabolic model of Paenibacillus thiaminolyticus. It holds 4 reactions and 4 genes.
The model file names no subsystems; reactions are grouped by the subsystem or pathway that their identifiers have in BiGG, VMH, KEGG or MetaCyc, so a group may be only a fragment of its pathway.
Identifiers like plv:ERIC2_c10000 are KEGG genes, often of other species, which seem to stand in for this genome's matching genes.

1. 3-hydroxy-5-methylhex-4-enoyl-CoA hydro-lyase (rxn07882_c), EC 4.2.1.-, 4.2.1.17
   (2E)-5-Methylhexa-2,4-dienoyl-CoA + H2O ⇌ 3-Hydroxy-5-methylhex-4-enoyl-CoA  (cytosol)
   Genes: plv:ERIC2_c10000

2. 3-methylcrotonyl-CoA:acetyl-CoA C-acyltransferase (rxn07884_c), EC 2.3.1.-, 2.3.1.16
   5-Methyl-3-oxo-4-hexenoyl-CoA + CoA ⇌ Acetyl-CoA + Dimethylacryloyl-CoA  (cytosol)
   Genes: pchi:PC41400_20875

3. 7-methyl-3-oxo-6-octenoyl-CoA:acetyl-CoA C-acyltransferase (rxn07880_c), EC 2.3.1.-, 2.3.1.16
   7-Methyl-3-oxo-6-octenoyl-CoA + CoA ⇌ 5-Methylhex-4-enoyl-CoA + Acetyl-CoA  (cytosol)
   Genes: pchi:PC41400_20875

4. 3-Hydroxy-3-(4-Methylpent-3-En-1-Yl)Glutaryl-Coa Acetate-Lyase (7-Methyl-3-Oxooct-6-Enoyl-Coa-Forming) (rxn07879_c), EC 4.1.3.26, 4.1.3.4
   3-Hydroxy-3-(4-methylpent-3-en-1-yl)glutaryl-CoA ⇌ 7-Methyl-3-oxo-6-octenoyl-CoA + Acetate  (cytosol)
   Genes: baci:B1NLA3E_07740 or bacq:DOE78_14175

Genes: plv:ERIC2_c10000, pchi:PC41400_20875, baci:B1NLA3E_07740, bacq:DOE78_14175